Phosphatidylglycerol biosynthesis in Oreochromis aureus

Class: Phospholipid metabolism. Proteins placed by automatic annotation (unreviewed entries).

Sub-pathway: phosphatidylglycerol from CDP-diacylglycerol
Step 1 of 2: CDP-diacylglycerol--glycerol-3-phosphate 1-phosphatidyltransferase (EC 2.7.8.5). Genes: PGS1 (A0A668SLT2)
  a CDP-1,2-diacyl-sn-glycerol + sn-glycerol 3-phosphate = a 1,2-diacyl-sn-glycero-3-phospho-(1'-sn-glycero-3'-phosphate) + CMP + H(+) [RHEA:12593]
